Membrane Lipid Metabolism in Lysinibacillus manganicus DSM 26584
Subsystem of EMBL GEMs Lysinibacillus manganicus DSM 26584, a genome-scale metabolic model of Lysinibacillus manganicus DSM 26584. It holds 44 reactions and 22 genes.
The model file names no subsystems; reactions are grouped by the subsystem or pathway that their identifiers have in BiGG, VMH, KEGG or MetaCyc, so a group may be only a fragment of its pathway.

reaction | equation | compartment | EC | gene rule | PMID
Acyl-CoA dehydrogenase (butanoyl-CoA) | Butanoyl-CoA + FAD <=> Crotonoyl-CoA + FADH2 | cytosol | 1.3.99.3 | WP_052124152.1 | -
3-hydroxyacyl-CoA dehydratase (3-hydroxybutanoyl-CoA) | (S)-3-Hydroxybutanoyl-CoA <=> Crotonoyl-CoA + H2O | cytosol | 4.2.1.55 | WP_036182706.1 or WP_052123944.1 | -
Acyl-CoA dehydrogenase (hexanoyl-CoA) | FAD + Hexanoyl-CoA (n-C6:0CoA) <=> FADH2 + Trans-Hex-2-enoyl-CoA | cytosol | 1.3.99.3 | WP_052124152.1 | -
3-hydroxyacyl-CoA dehydratase (3-hydroxyhexanoyl-CoA) | (S)-3-Hydroxyhexanoyl-CoA <=> H2O + Trans-Hex-2-enoyl-CoA | cytosol | 4.2.1.74 | WP_036182706.1 or WP_036186023.1 or WP_036188943.1 or WP_052123944.1 | -
Acyl-CoA dehydrogenase (octanoyl-CoA) | FAD + Octanoyl-CoA (n-C8:0CoA) <=> FADH2 + Trans-Oct-2-enoyl-CoA | cytosol | 1.3.99.3 | - | -
3-hydroxyacyl-CoA dehydratase (3-hydroxyoctanoyl-CoA) | (S)-3-Hydroxyoctanoyl-CoA <=> H2O + Trans-Oct-2-enoyl-CoA | cytosol | 4.2.1.74 | WP_036182706.1 or WP_036186023.1 or WP_036188943.1 or WP_052123944.1 | -
Acyl-CoA dehydrogenase (tetradecanoyl-CoA) | FAD + Tetradecanoyl-CoA (n-C14:0CoA) <=> FADH2 + Trans-Tetradec-2-enoyl-CoA | cytosol | 1.3.99.3 | - | -
3-cis-2-trans-enoyl-CoA isomerase | Tetradecenoyl-CoA (n-C14:1CoA) <=> Trans-Tetradec-2-enoyl-CoA | cytosol | 5.3.3.8 | WP_036182397.1 or WP_036182706.1 or WP_052123944.1 | -
3-hydroxyacyl-CoA dehydratase (3-hydroxytetradecanoyl-CoA) | (S)-3-Hydroxytetradecanoyl-CoA <=> H2O + Trans-Tetradec-2-enoyl-CoA | cytosol | 4.2.1.74 | WP_036182706.1 or WP_036186023.1 or WP_036188943.1 or WP_052123944.1 | -
3-cis-2-trans-enoyl-CoA isomerase | Hexadecenoyl-CoA (n-C16:1CoA) <=> Trans-Hexadec-2-enoyl-CoA | cytosol | 5.3.3.8 | WP_036182397.1 or WP_036182706.1 or WP_052123944.1 | -
3-hydroxyacyl-CoA dehydratase (3-hydroxyhexadecanoyl-CoA) | (S)-3-Hydroxyhexadecanoyl-CoA <=> H2O + Trans-Hexadec-2-enoyl-CoA | cytosol | 4.2.1.74 | WP_036182706.1 or WP_036186023.1 or WP_036188943.1 or WP_052123944.1 | -
3-cis-2-trans-enoyl-CoA isomerase | Octadecenoyl-CoA (n-C18:1CoA) <=> Trans-Octadec-2-enoyl-CoA | cytosol | 5.3.3.8 | WP_036182397.1 or WP_036182706.1 or WP_052123944.1 | -
3-hydroxyacyl-CoA dehydratase (3-hydroxyoctadecanoyl-CoA) | (S)-3-Hydroxyoctadecanoyl-CoA <=> H2O + Trans-Octadec-2-enoyl-CoA | cytosol | 4.2.1.134 | WP_036182706.1 or WP_052123944.1 | -
Acetyl-CoA C-acetyltransferase | 2 Acetyl-CoA <=> Acetoacetyl-CoA + CoA | cytosol | 2.3.1.9 | WP_036182361.1 or WP_036183950.1 or WP_036185459.1 or WP_036188004.1 | -
3-hydroxyacyl-CoA dehydrogenase (acetoacetyl-CoA) | Acetoacetyl-CoA + H+ + NADH <=> (S)-3-Hydroxybutanoyl-CoA + NAD+ | cytosol | 1.1.1.35 | WP_036187974.1 | -
3-hydroxyacyl-CoA dehydrogenase (acetoacetyl-CoA) | (S)-3-Hydroxybutanoyl-CoA + NAD+ => Acetoacetyl-CoA + H+ + NADH | cytosol | 1.1.1.35 | WP_036182397.1 | -
Acetyl-CoA C-acyltransferase (butanoyl-CoA) (r) | Acetyl-CoA + Butanoyl-CoA <=> 3-Oxohexanoyl-CoA + CoA | cytosol | 2.3.1.9 | WP_036183950.1 or WP_036185459.1 or WP_036186990.1 | -
3-hydroxyacyl-CoA dehydrogenase (3-oxohexanoyl-CoA) | 3-Oxohexanoyl-CoA + H+ + NADH <=> (S)-3-Hydroxyhexanoyl-CoA + NAD+ | cytosol | 1.1.1.35 | WP_036186992.1 or WP_036187974.1 | -
3-hydroxyacyl-CoA dehydrogenase (3-oxohexanoyl-CoA) | (S)-3-Hydroxyhexanoyl-CoA + NAD+ => 3-Oxohexanoyl-CoA + H+ + NADH | cytosol | 1.1.1.35 | WP_036182397.1 | -
Acetyl-CoA C-acyltransferase (hexanoyl-CoA) (r) | Acetyl-CoA + Hexanoyl-CoA (n-C6:0CoA) <=> 3-Oxooctanoyl-CoA + CoA | cytosol | 2.3.1.9 | WP_036185459.1 or WP_036186990.1 | -
3-hydroxyacyl-CoA dehydrogenase (3-oxooctanoyl-CoA) | 3-Oxooctanoyl-CoA + H+ + NADH <=> (S)-3-Hydroxyoctanoyl-CoA + NAD+ | cytosol | 1.1.1.35 | WP_036186992.1 or WP_036187974.1 | -
3-hydroxyacyl-CoA dehydrogenase (3-oxooctanoyl-CoA) | (S)-3-Hydroxyoctanoyl-CoA + NAD+ => 3-Oxooctanoyl-CoA + H+ + NADH | cytosol | 1.1.1.35 | WP_036182397.1 | -
Acetyl-CoA C-acyltransferase (octanoyl-CoA) (r) | Acetyl-CoA + Octanoyl-CoA (n-C8:0CoA) <=> 3-Oxodecanoyl-CoA + CoA | cytosol | 2.3.1.9 | WP_036185459.1 or WP_036186990.1 | -
3-hydroxyacyl-CoA dehydrogenase (3-oxodecanoyl-CoA) | 3-Oxodecanoyl-CoA + H+ + NADH <=> (S)-3-Hydroxydecanoyl-CoA + NAD+ | cytosol | 1.1.1.35 | WP_036186992.1 or WP_036187974.1 | -
3-hydroxyacyl-CoA dehydratase (3-hydroxydecanoyl-CoA) | (S)-3-Hydroxydecanoyl-CoA <=> Trans-Dec-2-enoyl-CoA + H2O | cytosol | 4.2.1.74 | WP_036182706.1 or WP_036186023.1 or WP_036188943.1 or WP_052123944.1 | -
3-hydroxyacyl-CoA dehydrogenase (3-oxodecanoyl-CoA) | (S)-3-Hydroxydecanoyl-CoA + NAD+ => 3-Oxodecanoyl-CoA + H+ + NADH | cytosol | 1.1.1.35 | WP_036182397.1 | -
Acetyl-CoA C-acyltransferase (decanoyl-CoA) (r) | 3-Oxododecanoyl-CoA + CoA => Acetyl-CoA + Decanoyl-CoA (n-C10:0CoA) | cytosol | 2.3.1.9 | WP_036185459.1 | -
Acetyl-CoA C-acyltransferase (dodecanoyl-CoA) (r) | Acetyl-CoA + Dodecanoyl-CoA (n-C12:0CoA) <=> 3-Oxotetradecanoyl-CoA + CoA | cytosol | 2.3.1.9 | WP_036185459.1 | -
3-hydroxyacyl-CoA dehydrogenase (3-oxotetradecanoyl-CoA) | 3-Oxotetradecanoyl-CoA + H+ + NADH <=> (S)-3-Hydroxytetradecanoyl-CoA + NAD+ | cytosol | 1.1.1.35 | WP_036186992.1 or WP_036187974.1 | -
3-hydroxyacyl-CoA dehydrogenase (3-oxotetradecanoyl-CoA) | (S)-3-Hydroxytetradecanoyl-CoA + NAD+ => 3-Oxotetradecanoyl-CoA + H+ + NADH | cytosol | 1.1.1.35 | WP_036182397.1 | -
Acetyl-CoA C-acyltransferase (tetradecanoyl-CoA) (r) | Acetyl-CoA + Tetradecanoyl-CoA (n-C14:0CoA) <=> 3-Oxohexadecanoyl-CoA + CoA | cytosol | 2.3.1.9 | WP_036185459.1 or WP_036186990.1 | -
3-hydroxyacyl-CoA dehydrogenase (3-oxohexadecanoyl-CoA) | 3-Oxohexadecanoyl-CoA + H+ + NADH <=> (S)-3-Hydroxyhexadecanoyl-CoA + NAD+ | cytosol | 1.1.1.35 | WP_036186992.1 or WP_036187974.1 | -
3-hydroxyacyl-CoA dehydrogenase (3-oxohexadecanoyl-CoA) | (S)-3-Hydroxyhexadecanoyl-CoA + NAD+ => 3-Oxohexadecanoyl-CoA + H+ + NADH | cytosol | 1.1.1.35 | WP_036182397.1 | -
Acetyl-CoA acyltransferase (hexadecanoyl-CoA), (r) | 3-Oxooctadecanoyl-CoA + CoA <=> Acetyl-CoA + Palmitoyl-CoA (n-C16:0CoA) | cytosol | - | WP_036185459.1 | -
Acetyl-CoA carboxylase | Acetyl-CoA + ATP + Bicarbonate => ADP + H+ + Malonyl-CoA + Phosphate | cytosol | 6.4.1.2 | (WP_036186692.1 and WP_036188948.1) or (WP_036183720.1 and WP_036186762.1 and WP_036186764.1 and WP_036188136.1 and WP_036188139.1) | -
Malonyl-CoA-ACP transacylase | Acyl carrier protein + Malonyl-CoA <=> CoA + Malonyl-[acyl-carrier protein] | cytosol | 2.3.1.86 | - | -
Beta-ketoacyl-ACP synthase | Acetyl-ACP + H+ + Malonyl-[acyl-carrier protein] => Acyl carrier protein + Acetoacetyl-ACP + CO2 | cytosol | 2.3.1.86 | WP_036183649.1 or WP_081976313.1 | -
Acetyl-CoA ACP transacylase | Acyl carrier protein + Acetyl-CoA <=> Acetyl-ACP + CoA | cytosol | 2.3.1.86 | WP_036183649.1 or WP_081976313.1 | -
Beta-ketoacyl-ACP synthase (2) | Acetyl-CoA + H+ + Malonyl-[acyl-carrier protein] => Acetoacetyl-ACP + CO2 + CoA | cytosol | 2.3.1.180 | WP_036183649.1 | -
Malonyl-ACP decarboxylase | H+ + Malonyl-[acyl-carrier protein] => Acetyl-ACP + CO2 | cytosol | 4.1.1.87 | WP_036183649.1 or WP_081976313.1 | -
3-hydroxyacyl-CoA dehydrogenase (3-oxododecanoyl-CoA) | 3-Oxododecanoyl-CoA + H+ + NADH <=> (S)-3-Hydroxydodecanoyl-CoA + NAD+ | cytosol | 1.1.1.35 | WP_036186992.1 or WP_036187974.1 | -
3-hydroxyacyl-CoA dehydrogenase (3-oxododecanoyl-CoA) | (S)-3-Hydroxydodecanoyl-CoA + NAD+ => 3-Oxododecanoyl-CoA + H+ + NADH | cytosol | 1.1.1.35 | WP_036182397.1 | -
3-hydroxyacyl-CoA dehydrogenase (3-oxooctadecanoyl-CoA), peroxisomal | 3-Oxooctadecanoyl-CoA + H+ + NADH <=> (S)-3-Hydroxyoctadecanoyl-CoA + NAD+ | cytosol | 1.1.1.35 | WP_036187974.1 | -
3-hydroxyacyl-CoA dehydrogenase (3-oxooctadecanoyl-CoA) | (S)-3-Hydroxyoctadecanoyl-CoA + NAD+ => 3-Oxooctadecanoyl-CoA + H+ + NADH | cytosol | 1.1.1.35 | WP_036182397.1 | -

Genes: WP_036182361.1, WP_036183950.1, WP_036185459.1, WP_036188004.1, WP_036186990.1, WP_036186692.1, WP_036188948.1, WP_036183720.1, WP_036186762.1, WP_036186764.1, WP_036188136.1, WP_036188139.1, WP_052124152.1, WP_036183649.1, WP_081976313.1, WP_036182397.1, WP_036182706.1, WP_052123944.1, WP_036186023.1, WP_036188943.1, WP_036187974.1, WP_036186992.1